volatile esters biosynthesis (during fruit ripening)

Organism: Musa acuminata
Source: BananaCyc enzyme list, placed on PMN pathways by enzyme name (computationally predicted pathway/genome database)

Identifier: PWY-6801
Synonyms: ethylene-stimulated fruit ester biosynthesis
Pathway class: Metabolic Clusters; Phenylpropanoid Derivative Biosynthesis
Expected taxonomic range: Viridiplantae
Expected taxonomic range: Viridiplantae
References: PMID 21450321, 9177311, 20189207

Summary (from the reference record of this pathway):
The plant hormone ethylene plays an important role in the fruit ripening stages of climacteric fruits. It triggers the formation of complex sets of flavor and aroma volatiles at specific stages of fruit ripening [PMID 9177311]. In kiwi fruits, volatile esters are formed by the action of acyltransferases belonging to BAHD (benzyl alcohol-acetyl-, anthocyanin-O-hydroxy-cinnamoyl-, anthranilate-N-hydroxycinnamoyl/benzoyl-, deacetyl-vindoline) superfamily. The BAHD proteins use Coenzyme A (CoA)-thioesters as acyl donors, and one sub group of alcohol acyltransferases produce volatile esters that are associated with fruity aroma. The alcohol acylation of ripening specific acyltransferases was molecularly analyzed [PMID 21450321]. The fruit ester profiles of the kiwifruit cultivars reach peak levels at the soft end of their eating firmness stage [PMID 9177311]. Methylsulfanyl alkanoate and benzoate esters are part of the volatile profiles of kiwifruit [PMID 20189207]. ethanol is the major alcohol detected in kiwi cultivars and nearly 50% of volatile esters are ethyl esters. About this pathway The changes of volatile profiles in response to ethylene is well researched, and the above pathway documents the volatile ester formation during specific fruit ripening stages. The substrate preferences of the alcohol acyltransferase (AAT) was analyzed and found to be variable in the AAT transcripts of kiwifruit. AT16 possessed benzoyl-CoA:alcohol O-acyltransferase activity and AT9 has an acetyl-CoA:alcohol O-acyltransferase activity. Although ethanol is the main alcohol in ripe kiwifruit, AT16 and AT9 were more reactive with n-butanol as compared to ethanol [PMID 21450321].

Reaction steps:
1. butan-1-ol + acetyl-CoA => butyl acetate + coenzyme A (EC 2.3.1.84; RXN-12362)
   enzyme: butanol acetyltransferase, encoded by MA10_G20660, MA08_G16230
2. benzyl alcohol + benzoyl-CoA => benzyl benzoate + coenzyme A (EC 2.3.1.196; RXN-6724)
   enzyme: benzoyl-CoA:benzyl alcohol benzoyltransferase, encoded by MA05_G16650, MA02_G18690, MA08_G15930
3. benzoyl-CoA + butan-1-ol => butyl benzoate + coenzyme A (EC 2.3.1.84; RXN-18667)
   no enzyme is linked to this step in the database
4. propanoyl-CoA + butan-1-ol => butyl propanoate + coenzyme A (EC 2.3.1.84; RXN-18668)
   enzyme: propanoyl-CoA:butanol O-propanoyltransferase, encoded by MA10_G20660, MA08_G16230
5. acetyl-CoA + propan-1-ol => propyl acetate + coenzyme A (EC 2.3.1.84; RXN-18669)
   enzyme: acetyl-CoA:propanol O-acetyltransferase, encoded by MA10_G20660, MA08_G16230
6. propanoyl-CoA + ethanol => ethyl propanoate + coenzyme A (EC 2.3.1.84; RXN-18670)
   enzyme: propanoyl-CoA:ethanol O-propanoyltransferase, encoded by MA10_G20660, MA08_G16230
7. benzoyl-CoA + propan-1-ol => propyl benzoate + coenzyme A (EC 2.3.1.84; RXN-18671)
   no enzyme is linked to this step in the database

Genes (5): MA10_G20660, MA08_G16230, MA05_G16650, MA02_G18690, MA08_G15930
